L-cysteine biosynthesis in Tepidicella xavieri

Class: Amino-acid biosynthesis. Proteins placed by automatic annotation (unreviewed entries).

Sub-pathway: L-cysteine from L-serine
Step 2 of 2: cysteine synthase (EC 2.5.1.47). Genes: DFR43_11731 (A0A4R6U3E2)
  O-acetyl-L-serine + hydrogen sulfide = L-cysteine + acetate [RHEA:14829]
